Protoheme biosynthesis in Duganella rivi

Class: Porphyrin-containing compound metabolism. Proteins placed by automatic annotation (unreviewed entries).

Sub-pathway: protoheme from protoporphyrin-IX
Step 1 of 1: protoporphyrin ferrochelatase (EC 4.98.1.1); coproporphyrin ferrochelatase (EC 4.99.1.9). Genes: hemH (GTP45_23900, A0A7X4GUF2)
  heme b + 2 H(+) = protoporphyrin IX + Fe(2+) [RHEA:22584]
  Fe-coproporphyrin III + 2 H(+) = coproporphyrin III + Fe(2+) [RHEA:49572]

Not placed at a step:
Other members. Genes: GTP45_15055 (A0A7X4KCA2)
